Ectoine biosynthesis in Maritalea myrionectae

Class: Amine and polyamine biosynthesis. Proteins placed by automatic annotation (unreviewed entries).

Sub-pathway: L-ectoine from L-aspartate 4-semialdehyde
Step 1 of 3: diaminobutyrate--2-oxoglutarate transaminase (EC 2.6.1.76). Genes: MXMO3_01134 (A0A2R4MCK2)
  L-2,4-diaminobutanoate + 2-oxoglutarate = L-aspartate 4-semialdehyde + L-glutamate [RHEA:11160]
Step 2 of 3: diaminobutyrate acetyltransferase (EC 2.3.1.178). Genes: ectA (MXMO3_01135, A0A2R4MCQ4)
  L-2,4-diaminobutanoate + acetyl-CoA = (2S)-4-acetamido-2-aminobutanoate + CoA + H(+) [RHEA:16901]
Step 3 of 3: ectoine synthase (EC 4.2.1.108). Genes: ectC (MXMO3_01133, A0A2R4MCK0)
  (2S)-4-acetamido-2-aminobutanoate = L-ectoine + H2O [RHEA:17281]
